# RNA processing > organelle machinery > pre-mRNA splicing > mitochondrial RNA splicing > group-II intron splicing > trans-splicing factor (OTP43)

Organism: Capsicum annuum
Source: MapMan bin assignment (PLAZA 5.0)

Genes assigned to this bin (1):
- CAN.G853.23

Identifier: 16.11.4.2.1.6
Parent bin: RNA processing > organelle machinery > pre-mRNA splicing > mitochondrial RNA splicing > group-II intron splicing
